Heme O biosynthesis in Mycolicibacterium tokaiense

Class: Porphyrin-containing compound metabolism. Proteins placed by automatic annotation (unreviewed entries).

Sub-pathway: heme O from protoheme
Step 1 of 1: heme o synthase (EC 2.5.1.141). Genes: ctaB (NCTC10821_00310, A0A378T9I3)
  heme b + (2E,6E)-farnesyl diphosphate + H2O = Fe(II)-heme o + diphosphate [RHEA:28070]
